Organism: Corynebacterium kutscheri. Proteins placed by automatic annotation (unreviewed entries).

Sub-pathway: protein N(6)-(lipoyl)lysine from octanoyl-[acyl-carrier-protein]
Step 1 of 2: lipoyl(octanoyl) transferase (EC 2.3.1.181). Genes: lipB (UL82_07235, A0A0F6TDV8)
  octanoyl-[ACP] + L-lysyl-[protein] = N(6)-octanoyl-L-lysyl-[protein] + holo-[ACP] + H(+) [RHEA:17665]
Step 2 of 2: lipoyl synthase (EC 2.8.1.8). Genes: lipA (UL82_07240, A0A0F6R115)
  [[Fe-S] cluster scaffold protein carrying a second [4Fe-4S](2+) cluster] + N(6)-octanoyl-L-lysyl-[protein] + 2 oxidized [2Fe-2S]-[ferredoxin] + 2 S-adenosyl-L-methionine + 4 H(+) = [[Fe-S] cluster scaffold protein] + N(6)-[(R)-dihydrolipoyl]-L-lysyl-[protein] + 4 Fe(3+) + 2 hydrogen sulfide + 2 5'-deoxyadenosine + 2 L-methionine + 2 reduced [2Fe-2S]-[ferredoxin] [RHEA:16585]

Pathway: protein lipoylation via endogenous pathway (protein modification) in Corynebacterium kutscheri.
